Thiamine diphosphate biosynthesis in Leptospira saintgironsiae

Class: Cofactor biosynthesis. Proteins placed by automatic annotation (unreviewed entries).

Sub-pathway: 4-methyl-5-(2-phosphoethyl)-thiazole from 5-(2-hydroxyethyl)-4-methylthiazole
Step 1 of 1: hydroxyethylthiazole kinase (EC 2.7.1.50). Genes: thiM (CH362_08320, A0A2M9YCP1)
  5-(2-hydroxyethyl)-4-methylthiazole + ATP = 4-methyl-5-(2-phosphooxyethyl)-thiazole + ADP + H(+) [RHEA:24212]

Sub-pathway: thiamine diphosphate from thiamine phosphate
Step 1 of 1: thiamine-phosphate kinase (EC 2.7.4.16). Genes: thiL (CH362_14750, A0A2M9YAH8)
  thiamine phosphate + ATP = thiamine diphosphate + ADP [RHEA:15913]

Not placed at a step:
Member: phosphomethylpyrimidine synthase (EC 4.1.99.17). Genes: thiC (CH362_15870, A0A2M9Y8U4)
  5-amino-1-(5-phospho-beta-D-ribosyl)imidazole + S-adenosyl-L-methionine = 4-amino-2-methyl-5-(phosphooxymethyl)pyrimidine + CO + 5'-deoxyadenosine + formate + L-methionine + 3 H(+) [RHEA:24840]
Member: thiazole synthase (EC 2.8.1.10). Genes: thiG (CH362_05965, A0A2M9YEC7)
  [ThiS sulfur-carrier protein]-C-terminal-Gly-aminoethanethioate + 2-iminoacetate + 1-deoxy-D-xylulose 5-phosphate = [ThiS sulfur-carrier protein]-C-terminal Gly-Gly + 2-[(2R,5Z)-2-carboxy-4-methylthiazol-5(2H)-ylidene]ethyl phosphate + 2 H2O + H(+) [RHEA:26297]
